Organism: Eucalyptus grandis
Source: MapMan bin assignment (MapMan 3, Phytozome 201)

Genes assigned to this bin (3):
- LOC104437851 (beta-fructofuranosidase, insoluble isoenzyme CWINV6)
- XM_030632959.1
- XM_030645014.1

MapMan bin: major CHO metabolism > degradation > sucrose > invertases > vacuolar
Identifier: 2.2.1.3.3
Parent bin: major CHO metabolism > degradation > sucrose > invertases
